Protein biosynthesis > ribosome biogenesis > rRNA biosynthesis > ITS2 rRNA removal > rRNA processing factor (APUM24)
Phyllostachys edulis, MapMan bin assignment (PLAZA 5.0)

Identifier: 17.1.1.9.3
Parent bin: Protein biosynthesis > ribosome biogenesis > rRNA biosynthesis > ITS2 rRNA removal

Genes assigned to this bin (3):
- PH02Gene06018
- PH02Gene26289
- PH02Gene37823
